Organism: Enterococcus ratti. Proteins placed by automatic annotation (unreviewed entries).

Sub-pathway: protein N(6)-(lipoyl)lysine from lipoate
Step 1 of 2: lipoate--protein ligase (EC 6.3.1.20). Genes: RV14_GL000781 (A0A1L8WFP2), RV14_GL002367 (A0A1L8WLD1)
  L-lysyl-[lipoyl-carrier protein] + (R)-lipoate + ATP = N(6)-[(R)-lipoyl]-L-lysyl-[lipoyl-carrier protein] + AMP + diphosphate + H(+) [RHEA:49288]

Pathway: protein lipoylation via exogenous pathway (protein modification) in Enterococcus ratti.
